Fatty Acid Metabolism in Altererythrobacter epoxidivorans CGMCC 1 7731
Subsystem of EMBL GEMs Altererythrobacter epoxidivorans CGMCC 1 7731, a genome-scale metabolic model of Altererythrobacter epoxidivorans CGMCC 1 7731. It holds 4 reactions.
The model file names no subsystems; reactions are grouped by the subsystem or pathway that their identifiers have in BiGG, VMH, KEGG or MetaCyc, so a group may be only a fragment of its pathway.

reaction | equation | compartment | EC | gene rule | PMID
FAO1: Fatty acid oxidation (tetradecanoate) | ATP + 7 Coenzyme A + 6 Flavin adenine dinucleotide oxidized + 6 H2O + 6 Nicotinamide adenine dinucleotide + Tetradecanoate (n-C14:0) => 7 Acetyl-CoA + AMP + 6 Flavin adenine dinucleotide reduced + 6 H+ + 6 Nicotinamide adenine dinucleotide - reduced + Diphosphate | cytosol | - | - | -
FAO10 | ATP + 9 Coenzyme A + 7 Flavin adenine dinucleotide oxidized + 8 H2O + 8 Nicotinamide adenine dinucleotide + Octadecenoate (n-C18:1) => 9 Acetyl-CoA + AMP + 7 Flavin adenine dinucleotide reduced + 8 H+ + 8 Nicotinamide adenine dinucleotide - reduced + Diphosphate | cytosol | - | - | -
FAO11 | ATP + 8 Coenzyme A + 6 Flavin adenine dinucleotide oxidized + 7 H2O + Hexadecenoate (n-C16:1) + 7 Nicotinamide adenine dinucleotide => 8 Acetyl-CoA + AMP + 6 Flavin adenine dinucleotide reduced + 7 H+ + 7 Nicotinamide adenine dinucleotide - reduced + Diphosphate | cytosol | - | - | -
FAS200 | 3 H+ + Malonyl-CoA + 2 Nicotinamide adenine dinucleotide phosphate - reduced + Octadecanoate (n-C18:0) => CO2 + Coenzyme A + H2O + 2 Nicotinamide adenine dinucleotide phosphate + Arachidic acid | cytosol | - | - | -